DUMP biosynthesis in Sphingopyxis panaciterrulae

Class: Pyrimidine metabolism. Proteins placed by automatic annotation (unreviewed entries).

Sub-pathway: dUMP from dCTP (dUTP route)
Step 1 of 2: dCTP deaminase (EC 3.5.4.13). Genes: dcd (FHR21_001350, A0A7W9ERL7)
  dCTP + H2O + H(+) = dUTP + NH4(+) [RHEA:22680]
Step 2 of 2: dUTP diphosphatase (EC 3.6.1.23). Genes: dut (FHR21_000860, A0A7W9B3D7)
  dUTP + H2O = dUMP + diphosphate + H(+) [RHEA:10248]
